Pathway: Hippo signaling pathway - fly - Osmia bicornis bicornis (red mason bee)
KEGG pathway obb04391
Organism: Osmia bicornis bicornis (red mason bee) (Eukaryotes > Animals > Insects > Hymenoptera)
Genes are placed on KEGG's reference pathway by orthology. The organism may not use every step.
Class: Environmental Information Processing > Signal transduction

Interactions and regulation (reference wiring, genes placed by orthology):
  Key: -> activation, -| inhibition, => induced expression, =| repressed expression, --- binding, -+- dissociation, ..> indirect effect, -/- lost interaction, ... state change.
  ds --- ft
  ft -| dachs (indirect effect)
  114871165 [CSNK1E] -> ft (phosphorylation)
  lft/114881436 [LIX1L] -> ft
  l(2)gl -| aPKC
  114876332 [RERE] --- ft
  app -> dachs (indirect effect)

Genes:
  lft (114881399): protein limb expression 1 homolog [K16673]
  114881436: protein limb expression 1 homolog [K16673]
  ds (114877518): protein dachsous [K16507]
  ft (114880286): cadherin-related tumor suppressor [K16669]
  114871165: casein kinase I-like isoform X1 [K08960; EC 2.7.11.1]
  114876332: arginine-glutamic acid dipeptide repeats protein isoform X1 [K05628]
  app (114874905): palmitoyltransferase ZDHHC9 isoform X1 [K16675; EC 2.3.1.225]
  Zyx (114876341): thyroid receptor-interacting protein 6 isoform X1 [K16676]
  dachs (114873494): unconventional myosin-IXb isoform X1 [K16677]
  l(2)gl (114871077): lethal(2) giant larvae protein homolog 1 isoform X1 [K06094]
  aPKC (114875995): atypical protein kinase [K06069; EC 2.7.11.13]
